# Cellular respiration > oxidative phosphorylation > cytochrome c reductase complex > Rieske iron-sulphur component UCR1

Organism: Musa acuminata
Source: MapMan bin assignment (PLAZA 5.0)

Genes assigned to this bin (3):
- Ma03_g20490
- Ma02_g02050
- Ma05_g23990

Identifier: 2.4.3.4
Parent bin: Cellular respiration > oxidative phosphorylation > cytochrome c reductase complex
